One subsystem of EMBL GEMs Streptomyces puniciscabiei TW1S1, a genome-scale metabolic model of Streptomyces puniciscabiei TW1S1: 12 reactions and 10 genes.
The model file names no subsystems; reactions are grouped by the subsystem or pathway that their identifiers have in BiGG, VMH, KEGG or MetaCyc, so a group may be only a fragment of its pathway.

- NAD+ + Benzyl alcohol <-> H+ + NADH + Benzaldehyde in the cytosol. Benzyl alcohol dehydrogenase (EC 1.1.1.90), no gene assigned.
- H2O + NAD+ + Benzaldehyde -> 2 H+ + NADH + Benzoate in the cytosol. Benzaldehyde dehydrogenase (EC 1.2.1.29), encoded by WP_069777083.1 or WP_069778435.1.
- ATP + CoA + 4 H+ + Benzoate -> AMP + Diphosphate + Benzoyl-CoA in the cytosol. Benzoate CoA ligase (EC 6.2.1.25), encoded by WP_069778236.1.
- 4 H+ + Succinyl-CoA + Benzoate <-> Succinate + Benzoyl-CoA in the cytosol. Succinyl:benzoate CoA transferase, no gene assigned.
- Succinyl-CoA + Benzylsuccinate <-> Succinate + Benzylsuccinyl-CoA in the cytosol. Benzylsuccinate CoA-transferase (EC 2.8.3.15), no gene assigned.
- FADH2 + E-Phenylitaconyl-CoA -> FAD + Benzylsuccinyl-CoA in the cytosol. Benzylsuccinyl-CoA dehydrogenase, encoded by WP_069783083.1.
- Fumarate + Toluene <-> Benzylsuccinate in the cytosol. Benzylsuccinate synthase (EC 4.1.99.11), no gene assigned.
- H2O + E-Phenylitaconyl-CoA <-> (Hydroxymethylphenyl)succinyl-CoA in the cytosol. Phenylitaconyl-CoA hydratase (EC 4.2.1.-), encoded by WP_069780283.1.
- NAD+ + (Hydroxymethylphenyl)succinyl-CoA <-> H+ + NADH + O-Succinylbenzoyl-CoA in the cytosol. 2-[hydroxy(phenyl)methyl]-succinyl-CoA dehydrogenase, encoded by WP_069779738.1 and WP_069780789.1.
- H2O + NAD+ + 4-Hydroxybenzaldehyde -> 4-Hydroxybenzoate + 2 H+ + NADH in the cytosol. VNDH 2 (EC 1.2.1.64), encoded by WP_069778435.1.
- 4-Hydroxybenzoate + ATP + CoA -> AMP + Diphosphate + 4 hydroxybenoyl CoA in the cytosol. 4-hydroxybenzoate--coenzyme A ligase (EC 6.2.1.27), encoded by WP_069778236.1.
- 6 H+ + 4 hydroxybenoyl CoA + Ferredoxin (reduced form 4:2) -> H2O + Benzoyl-CoA + Ferredoxin (oxidized form 4:2) in the cytosol. 4-hydroxybenzoylCoA reducatse, encoded by WP_069776917.1 and WP_069782612.1 and WP_069782613.1.

Subsystem: Aromatic Compound degradation